Aeromonas media T5-1
====================

Carbohydrate-active enzymes of this genome, by CAZy family (locus or protein name [GenBank protein]).
Taxonomy ID: 651
Lineage: cellular organisms; Bacteria; Pseudomonadati; Pseudomonadota; Gammaproteobacteria; Aeromonadales; Aeromonadaceae; Aeromonas
Glycoside Hydrolases (GH) in 28 proteins; GlycosylTransferases (GT) in 24 proteins; Carbohydrate Esterases (CE) in 3 proteins; Carbohydrate-Binding Modules (CBM) in 11 proteins

GH1
  IBG34_05355 [QYK82324.1]
GH2
  IBG34_16860 (EbgA) [QYK80595.1]
GH5
  IBG34_04165 [QYK82140.1]
GH8
  IBG34_21870 (BcsZ) [QYK83408.1]
GH13
  IBG34_20305 [QYK81124.1]
  IBG34_14820 (TreC) [QYK80265.1]
  IBG34_05475 [QYK83235.1]
GH18+CBM5+CBM5
  IBG34_13070 [QYK79984.1]
GH19+CBM5
  IBG34_07005 [QYK82531.1]
GH20
  IBG34_02340 [QYK81875.1]
GH23
  IBG34_15945 [QYK80443.1]
  IBG34_14545 (MltC) [QYK80220.1]
  IBG34_08065 (MltF) [QYK82666.1]
  IBG34_23310 (fragment) [QYK83526.1]
  IBG34_11405 [QYK83299.1]
GH23+CBM50+CBM50+CBM50
  IBG34_02545 [QYK81905.1]
GH24
  IBG34_04875 [QYK82248.1]
GH32
  IBG34_10530 [QYK83046.1]
GH36
  IBG34_04705 [QYK82223.1]
GH77
  IBG34_22135 (MalQ) [QYK81401.1]
GH84
  IBG34_02090 [QYK81837.1]
GH103
  IBG34_00845 (MltB) [QYK81653.1]
  IBG34_02430 (MltB) [QYK81889.1]
GHnc
  IBG34_21560 [QYK81323.1]
  IBG34_06565 (MltG) [QYK82463.1]
GT1
  IBG34_13470 [QYK80049.1]
GT2
  IBG34_18845 [QYK80899.1]
  IBG34_09785 [QYK82931.1]
GT4
  IBG34_04160 [QYK83214.1]
GT4+CE4
  IBG34_17060 [QYK80625.1]
GT4+GT2
  IBG34_09830 (fragment) [QYK83280.1]
GT5
  IBG34_14610 (GlgA) [QYK80230.1]
GT8
  IBG34_04190 [QYK82145.1]
GT9
  IBG34_17035 [QYK80620.1]
  IBG34_18850 (WaaF) [QYK80900.1]
  IBG34_18840 [QYK80898.1]
  IBG34_18380 [QYK80836.1]
GT19
  IBG34_11955 (LpxB) [QYK79796.1]
GT25
  IBG34_17045 [QYK80622.1]
GT26
  IBG34_04170 [QYK82141.1]
GT28
  IBG34_15075 (MurG) [QYK80299.1]
GT30
  IBG34_18855 (WaaA) [QYK80901.1]
GT32
  IBG34_17040 [QYK80621.1]
GT51
  IBG34_06020 (MtgA) [QYK82396.1]
  IBG34_01150 [QYK81697.1]
GT119
  IBG34_15080 (FtsW) [QYK80300.1]
GTnc
  IBG34_11825 [QYK79777.1]
  IBG34_09820 [QYK82936.1]
CE9
  IBG34_02325 (NagA) [QYK81872.1]
CE11
  IBG34_15050 (LpxC) [QYK80296.1]
CBM41+CBM48+GH13
  IBG34_21900 (PulA) [QYK81375.1]
CBM48+GH13
  IBG34_22140 (GlgB) [QYK81402.1]
  IBG34_22145 (GlgX) [QYK81403.1]
CBM50
  IBG34_13300 [QYK80020.1]
  IBG34_16490 [QYK80535.1]
CBM50+CBM50
  IBG34_13935 [QYK80121.1]
CBMnc
  IBG34_18335 [QYK83366.1]